Organism: Oreotrochilus melanogaster. Proteins placed by automatic annotation (unreviewed entries).

Sub-pathway: CDP-diacylglycerol from sn-glycerol 3-phosphate
Step 3 of 3: phosphatidate cytidylyltransferase (EC 2.7.7.41). Genes: Cds2 (OREMEL_R00614, A0A7L3MW25)
  a 1,2-diacyl-sn-glycero-3-phosphate + CTP + H(+) = a CDP-1,2-diacyl-sn-glycerol + diphosphate [RHEA:16229]
  1-hexadecanoyl-2-(5Z,8Z,11Z,14Z-eicosatetraenoyl)-sn-glycero-3-phosphate + CTP + H(+) = 1-hexadecanoyl-2-(5Z,8Z,11Z,14Z-eicosatetraenoyl)-sn-glycero-3-cytidine-5'-diphosphate + diphosphate [RHEA:45652]
  1-octadecanoyl-2-(5Z,8Z,11Z,14Z-eicosatetraenoyl)-sn-glycero-3-phosphate + CTP + H(+) = 1-octadecanoyl-2-(5Z,8Z,11Z,14Z-eicosatetraenoyl)-sn-glycero-3-cytidine-5'-diphosphate + diphosphate [RHEA:45648]
  1-octadecanoyl-2-(9Z-octadecenoyl)-sn-glycero-3-phosphate + CTP + H(+) = 1-octadecanoyl-2-(9Z-octadecenoyl)-sn-glycero-3-cytidine-5'-diphosphate + diphosphate [RHEA:45664]
  1-octadecanoyl-2-(4Z,7Z,10Z,13Z,16Z,19Z-docosahexaenoyl)-sn-glycero-3-phosphate + CTP + H(+) = 1-octadecanoyl-2-(4Z,7Z,10Z,13Z,16Z,19Z-docosahexaenoyl)-sn-glycero-3-cytidine-5'-diphosphate + diphosphate [RHEA:45668]
  1,2-di-(9Z-octadecenoyl)-sn-glycero-3-phosphate + CTP + H(+) = 1,2-di-(9Z-octadecenoyl)-sn-glycero-3-cytidine-5'-diphosphate + diphosphate [RHEA:45676]
  1,2-di-(9Z,12Z-octadecadienoyl)-sn-glycero-3-phosphate + CTP + H(+) = 1,2-di-(9Z,12Z-octadecadienoyl)-sn-glycero-3-cytidine-5'-diphosphate + diphosphate [RHEA:45672]
  1-octadecanoyl-2-(9Z,12Z-octadecadienoyl)-sn-glycero-3-phosphate + CTP + H(+) = 1-octadecanoyl-2-(9Z,12Z-octadecadienoyl)-sn-glycero-3-cytidine-5'-diphosphate + diphosphate [RHEA:45660]
  1,2-di-(5Z,8Z,11Z,14Z)-eicosatetraenoyl-sn-glycero-3-phosphate + CTP + H(+) = 1,2-di-(5Z,8Z,11Z,14Z-eicosatetraenoyl)-sn-glycero-3-cytidine-5'-diphosphate + diphosphate [RHEA:45656]
Step 3 of 3: phosphatidate cytidylyltransferase (EC 2.7.7.41). Genes: Cds1 (OREMEL_R10139, A0A7L3NM21)
  a 1,2-diacyl-sn-glycero-3-phosphate + CTP + H(+) = a CDP-1,2-diacyl-sn-glycerol + diphosphate [RHEA:16229]
  1-octadecanoyl-2-(9Z-octadecenoyl)-sn-glycero-3-phosphate + CTP + H(+) = 1-octadecanoyl-2-(9Z-octadecenoyl)-sn-glycero-3-cytidine-5'-diphosphate + diphosphate [RHEA:45664]
  1-octadecanoyl-2-(5Z,8Z,11Z,14Z-eicosatetraenoyl)-sn-glycero-3-phosphate + CTP + H(+) = 1-octadecanoyl-2-(5Z,8Z,11Z,14Z-eicosatetraenoyl)-sn-glycero-3-cytidine-5'-diphosphate + diphosphate [RHEA:45648]
  1-octadecanoyl-2-(9Z,12Z-octadecadienoyl)-sn-glycero-3-phosphate + CTP + H(+) = 1-octadecanoyl-2-(9Z,12Z-octadecadienoyl)-sn-glycero-3-cytidine-5'-diphosphate + diphosphate [RHEA:45660]
  1-hexadecanoyl-2-(5Z,8Z,11Z,14Z-eicosatetraenoyl)-sn-glycero-3-phosphate + CTP + H(+) = 1-hexadecanoyl-2-(5Z,8Z,11Z,14Z-eicosatetraenoyl)-sn-glycero-3-cytidine-5'-diphosphate + diphosphate [RHEA:45652]
  1,2-di-(5Z,8Z,11Z,14Z)-eicosatetraenoyl-sn-glycero-3-phosphate + CTP + H(+) = 1,2-di-(5Z,8Z,11Z,14Z-eicosatetraenoyl)-sn-glycero-3-cytidine-5'-diphosphate + diphosphate [RHEA:45656]
  1,2-di-(9Z,12Z-octadecadienoyl)-sn-glycero-3-phosphate + CTP + H(+) = 1,2-di-(9Z,12Z-octadecadienoyl)-sn-glycero-3-cytidine-5'-diphosphate + diphosphate [RHEA:45672]
  1,2-di-(9Z-octadecenoyl)-sn-glycero-3-phosphate + CTP + H(+) = 1,2-di-(9Z-octadecenoyl)-sn-glycero-3-cytidine-5'-diphosphate + diphosphate [RHEA:45676]
  1-octadecanoyl-2-(4Z,7Z,10Z,13Z,16Z,19Z-docosahexaenoyl)-sn-glycero-3-phosphate + CTP + H(+) = 1-octadecanoyl-2-(4Z,7Z,10Z,13Z,16Z,19Z-docosahexaenoyl)-sn-glycero-3-cytidine-5'-diphosphate + diphosphate [RHEA:45668]

Not placed at a step:
Other members. Genes: Tamm41 (OREMEL_R09091, A0A7L3NPH2)

Pathway: CDP-diacylglycerol biosynthesis (phospholipid metabolism) in Oreotrochilus melanogaster.
